Organism: Paucibacter KCTC 42545, genome GCF_001477625.1 (Betaproteobacteria); 11 of 11 orthologous groups of one pathway present.

- IlvA, Threonine deaminase (COG1171; EC 4.3.1.19): AT984_RS00985 (WP_058718515.1, 305 aa), AT984_RS15045 (WP_058720793.1, 529 aa)
- IlvB, Acetolactate synthase large subunit (COG0028; EC 2.2.1.6): AT984_RS04125 (WP_058719021.1, 597 aa), AT984_RS06570 (WP_058719409.1, 583 aa), AT984_RS11705 (WP_058720246.1, 570 aa)
- IlvH, Acetolactate synthase small subunit (COG0440; EC 2.2.1.6): AT984_RS04130 (WP_058719022.1, 163 aa)
- IlvC, Ketol-acid reductoisomerase (COG0059; EC 1.1.1.86): AT984_RS04135 (WP_058719023.1, 338 aa)
- IlvD, Dihydroxyacid dehydratase (COG0129; EC 4.2.1.9): AT984_RS06445 (WP_058719390.1, 562 aa), AT984_RS07270 (WP_058719525.1, 604 aa)
- LeuA, Isopropylmalate synthase (COG0119; EC 2.3.3.13): AT984_RS04145 (WP_058719025.1, 563 aa), AT984_RS04150 (WP_058719026.1, 513 aa), AT984_RS15655 (WP_058720890.1, 302 aa)
- LeuC, 3-isopropylmalate dehydratase large subunit (COG0065; EC 4.2.1.33): AT984_RS09100 (WP_058719821.1, 473 aa)
- LeuD, 3-isopropylmalate dehydratase small subunit (COG0066; EC 4.2.1.33): AT984_RS09095 (WP_058719820.1, 216 aa)
- IlvE, Branched-chain amino acid aminotransferase (COG0115; EC 2.6.1.42): AT984_RS10940 (WP_082679955.1, 632 aa), AT984_RS20005 (WP_058721605.1, 311 aa), AT984_RS22100 (WP_058721948.1, 291 aa)
- AspB, Alanine aminotransferase (COG0436; EC 2.6.1.2): AT984_RS06815 (WP_058719446.1, 395 aa), AT984_RS07040 (WP_231741559.1, 382 aa), AT984_RS08940 (WP_058722191.1, 407 aa), AT984_RS11880 (WP_058720273.1, 408 aa)
- TyrB, Aromatic amino acid transferase (COG1448; EC 2.6.1.57): AT984_RS07575 (WP_058719572.1, 400 aa), AT984_RS19320 (WP_058721494.1, 395 aa)

Pathway or system: Isoleucine, leucine, valine biosynthesis.
